A KEGG organism pathway
Organism: Methylocystis hydrogenophila (Prokaryotes > Bacteria > Alphaproteobacteria > Methylocystis)
Projected from a reference pathway through KEGG orthologs, so not all of it need apply to this organism.

Reaction sequence 1
1) L-Glutamate => L-Glutamyl 5-phosphate. ATP + L-Glutamate <=> ADP + L-Glutamyl 5-phosphate (R00239, EC 2.7.2.11). Catalysed by glutamate 5-kinase: proB (BN69_0427).
2) L-Glutamyl 5-phosphate => L-Glutamate 5-semialdehyde. L-Glutamate 5-semialdehyde + Orthophosphate + NADP+ <=> L-Glutamyl 5-phosphate + NADPH + H+ (R03313, EC 1.2.1.41). Catalysed by glutamate-5-semialdehyde dehydrogenase: proA (BN69_3401).
3) L-Glutamate 5-semialdehyde <=> (S)-1-Pyrroline-5-carboxylate. L-Glutamate 5-semialdehyde <=> (S)-1-Pyrroline-5-carboxylate + H2O (R03314). Non-enzymatic.
4) (S)-1-Pyrroline-5-carboxylate <=> L-Proline. L-Proline + NADP+ <=> (S)-1-Pyrroline-5-carboxylate + NADPH + H+ (R01251, EC 1.5.1.2). Catalysed by pyrroline-5-carboxylate reductase: BN69_0185.

Reaction sequence 2
1) L-Arginine => L-Ornithine. L-Arginine + 2 H2O <=> L-Ornithine + CO2 + 2 Ammonia (R13308, EC 3.5.3.27). Catalysed by arginine dihydrolase: BN69_2879.
2) L-Ornithine => Putrescine. L-Ornithine <=> Putrescine + CO2 (R00670, EC 4.1.1.17). Catalysed by ornithine decarboxylase: BN69_1718.

Reaction sequence 3
1) L-Proline => (S)-1-Pyrroline-5-carboxylate. L-Proline + Quinone <=> (S)-1-Pyrroline-5-carboxylate + Hydroquinone (R01253, EC 1.5.5.2). Catalysed by RHH-type transcriptional regulator, proline utilization regulon repressor / proline dehydrogenase / delta 1-pyrroline-5-carboxylate dehydrogenase: BN69_0581.
2) (S)-1-Pyrroline-5-carboxylate <=> L-Glutamate 5-semialdehyde. L-Glutamate 5-semialdehyde <=> (S)-1-Pyrroline-5-carboxylate + H2O (R03314). Non-enzymatic.
3) L-Glutamate 5-semialdehyde => L-Glutamate. L-Glutamate 5-semialdehyde + NADP+ + H2O <=> L-Glutamate + NADPH + H+ (R13148, EC 1.2.1.88). Catalysed by RHH-type transcriptional regulator, proline utilization regulon repressor / proline dehydrogenase / delta 1-pyrroline-5-carboxylate dehydrogenase: BN69_0581.

Reaction sequence 4
1) L-Ornithine <=> L-Glutamate 5-semialdehyde. L-Ornithine + 2-Oxoglutarate <=> L-Glutamate 5-semialdehyde + L-Glutamate (R00667, EC 2.6.1.13). Catalysed by ornithine--oxo-acid transaminase: BN69_0191, BN69_2739.
2) L-Glutamate 5-semialdehyde <=> (S)-1-Pyrroline-5-carboxylate. L-Glutamate 5-semialdehyde <=> (S)-1-Pyrroline-5-carboxylate + H2O (R03314). Non-enzymatic.
3) (S)-1-Pyrroline-5-carboxylate <=> L-Proline. L-Proline + NAD+ <=> (S)-1-Pyrroline-5-carboxylate + NADH + H+ (R01248, EC 1.5.1.2). Catalysed by pyrroline-5-carboxylate reductase: BN69_0185. Alternatively: Reaction R01251 (BN69_0185), as in step 4 of reaction sequence 1.
4) L-Proline => (S)-1-Pyrroline-5-carboxylate. Reaction R01253 (BN69_0581), as in step 1 of reaction sequence 3.

Further reactions
  L-Arginine => Agmatine. L-Arginine <=> Agmatine + CO2 (R00566, EC 4.1.1.19). Catalysed by arginine decarboxylase: pdaD (BN69_1129).
  N-Acetylputrescine => N4-Acetylaminobutanal. N-Acetylputrescine + H2O + Oxygen <=> N4-Acetylaminobutanal + Ammonia + Hydrogen peroxide (R04025, EC 1.4.3.4). Catalysed by monoamine oxidase: BN69_2636.
  L-Arginine <=> Guanidinoacetate. L-Arginine + Glycine <=> L-Ornithine + Guanidinoacetate (R00565, EC 2.1.4.1). Catalysed by glycine amidinotransferase: BN69_0965.
  4-Guanidinobutanamide => 4-Guanidinobutanoate. 4-Guanidinobutanamide + H2O <=> 4-Guanidinobutanoate + Ammonia (R03180, EC 3.5.1.4). Catalysed by amidase: BN69_1549, BN69_3467.
  4-Aminobutanoate => 4-Guanidinobutanoate. L-Arginine + 4-Aminobutanoate <=> L-Ornithine + 4-Guanidinobutanoate (R01989, EC 2.1.4.1). Catalysed by glycine amidinotransferase: BN69_0965.
  Creatinine <=> Creatine. Creatinine + H2O <=> Creatine (R01884, EC 3.5.2.10). Catalysed by creatinine amidohydrolase: BN69_1720.
  L-Glutamate 5-semialdehyde => L-Glutamate. L-Glutamate 5-semialdehyde + NAD+ + H2O <=> L-Glutamate + NADH + H+ (R00245, EC 1.2.1.88). Catalysed by RHH-type transcriptional regulator, proline utilization regulon repressor / proline dehydrogenase / delta 1-pyrroline-5-carboxylate dehydrogenase: BN69_0581.
  (S)-1-Pyrroline-5-carboxylate => L-Glutamate. (S)-1-Pyrroline-5-carboxylate + NAD+ + 2 H2O <=> L-Glutamate + NADH + H+ (R00707, EC 1.2.1.88). Catalysed by RHH-type transcriptional regulator, proline utilization regulon repressor / proline dehydrogenase / delta 1-pyrroline-5-carboxylate dehydrogenase: BN69_0581.
  L-1-Pyrroline-3-hydroxy-5-carboxylate => Hydroxyproline. Hydroxyproline + NAD+ <=> L-1-Pyrroline-3-hydroxy-5-carboxylate + NADH + H+ (R03291, EC 1.5.1.2). Catalysed by pyrroline-5-carboxylate reductase: BN69_0185.
  L-1-Pyrroline-3-hydroxy-5-carboxylate => Hydroxyproline. Hydroxyproline + NADP+ <=> L-1-Pyrroline-3-hydroxy-5-carboxylate + NADPH + H+ (R03293, EC 1.5.1.2). Catalysed by pyrroline-5-carboxylate reductase: BN69_0185.
  L-4-Hydroxyglutamate semialdehyde => L-erythro-4-Hydroxyglutamate. L-erythro-4-Hydroxyglutamate + NADH + H+ <=> L-4-Hydroxyglutamate semialdehyde + NAD+ + H2O (R05051, EC 1.2.1.88). Catalysed by RHH-type transcriptional regulator, proline utilization regulon repressor / proline dehydrogenase / delta 1-pyrroline-5-carboxylate dehydrogenase: BN69_0581.
  L-erythro-4-Hydroxyglutamate => (4R)-4-Hydroxy-2-oxoglutarate. L-erythro-4-Hydroxyglutamate + 2-Oxoglutarate <=> (4R)-4-Hydroxy-2-oxoglutarate + L-Glutamate (R05052, EC 2.6.1.1). Catalysed by aspartate aminotransferase: BN69_3541.
  L-erythro-4-Hydroxyglutamate => (4R)-4-Hydroxy-2-oxoglutarate. D-Aspartate + (4R)-4-Hydroxy-2-oxoglutarate <=> Oxaloacetate + L-erythro-4-Hydroxyglutamate (R05053, EC 2.6.1.21). Catalysed by D-alanine transaminase: BN69_0458.
  L-1-Pyrroline-3-hydroxy-5-carboxylate => L-erythro-4-Hydroxyglutamate. L-1-Pyrroline-3-hydroxy-5-carboxylate + NAD+ + 2 H2O <=> L-erythro-4-Hydroxyglutamate + NADH + H+ (R04444, EC 1.2.1.88). Catalysed by RHH-type transcriptional regulator, proline utilization regulon repressor / proline dehydrogenase / delta 1-pyrroline-5-carboxylate dehydrogenase: BN69_0581.
  L-1-Pyrroline-3-hydroxy-5-carboxylate => L-erythro-4-Hydroxyglutamate. L-1-Pyrroline-3-hydroxy-5-carboxylate + NADP+ + 2 H2O <=> L-erythro-4-Hydroxyglutamate + NADPH + H+ (R04445, EC 1.2.1.88). Catalysed by RHH-type transcriptional regulator, proline utilization regulon repressor / proline dehydrogenase / delta 1-pyrroline-5-carboxylate dehydrogenase: BN69_0581.
  L-Ornithine <=> L-Proline. L-Ornithine <=> L-Proline + Ammonia (R00671, EC 4.3.1.12). Catalysed by ornithine cyclodeaminase: BN69_2878.

The pathway described above: Arginine and proline metabolism - Methylocystis hydrogenophila
KEGG pathway msc00330
Class: Metabolism > Amino acid metabolism

Modules complete in this genome
  Polyamine biosynthesis, arginine => ornithine => putrescine (M00134)
  Proline biosynthesis, glutamate => proline (M00015)
  Proline degradation, proline => glutamate (M00970)
